# Flagellar assembly - Sphingobium fuliginis KK22
KEGG pathway sbar02040
Organism: Sphingobium fuliginis KK22 (Prokaryotes > Bacteria > Alphaproteobacteria > Sphingobium)
Projected from a reference pathway through KEGG orthologs, so not all of it need apply to this organism.
Class: Cellular Processes > Cell motility

## Genes
  fliE (H5V43_11660): flagellar hook-basal body complex protein FliE [K02408]
  fliF (H5V43_11655): flagellar M-ring protein FliF [K02409]
  fliG (H5V43_11650): flagellar motor switch protein FliG [K02410]
  H5V43_11645: flagellar biosynthesis protein [K02411]
  H5V43_11640: FliI/YscN family ATPase [K02412; EC 7.4.2.8]
  H5V43_11630: flagellar hook-length control protein FliK [K02414]
  H5V43_11625: flagellar basal body-associated FliL family protein [K02415]
  H5V43_11620: FliM/FliN family flagellar motor switch protein [K02416]
  fliN (H5V43_11615): flagellar motor switch protein FliN [K02417]
  H5V43_11610: FliO/MopB family protein [K02418]
  fliP (H5V43_11605): flagellar type III secretion system pore protein FliP [K02419]
  fliQ (H5V43_11600): flagellar biosynthesis protein FliQ [K02420]
  fliR (H5V43_11595): flagellar biosynthetic protein FliR [K02421]
  flhA (H5V43_11690): flagellar biosynthesis protein FlhA [K02400]
  H5V43_11590: flagellar biosynthesis protein FlhB [K02401]
  flgB (H5V43_11725): flagellar basal body rod protein FlgB [K02387]
  flgC (H5V43_11730): flagellar basal body rod protein FlgC [K02388]
  H5V43_11735: flagellar hook capping protein [K02389]
  H5V43_11740: flagellar hook-basal body complex protein [K02390]
  H5V43_11745: flagellar basal body rod protein FlgF [K02391]
  flgG (H5V43_11750): flagellar basal-body rod protein FlgG [K02392]
  H5V43_11755: flagellar basal body L-ring protein FlgH [K02393]
  H5V43_11760: flagellar basal body P-ring protein FlgI [K02394]
  H5V43_11765: rod-binding protein [K02395]
  flgK (H5V43_11770): flagellar hook-associated protein FlgK [K02396]
  H5V43_11775: flagellin [K02397]
  H5V43_11670: flagellin FliC [K02406]
  fliD (H5V43_11580): flagellar filament capping protein FliD [K02407]
  H5V43_11575: flagellar protein FliS [K02422]
  H5V43_11720: MotA/TolQ/ExbB proton channel family protein [K02556]
  motA (H5V43_11785): flagellar motor stator protein MotA [K02556]
  H5V43_11790: OmpA family protein [K02557]
  flgM (H5V43_11705): flagellar biosynthesis anti-sigma factor FlgM [K02398]
  rpoD (H5V43_04750): RNA polymerase sigma factor RpoD [K03086]
  rpoN (H5V43_12595): RNA polymerase factor sigma-54 [K03092]
  H5V43_11665: sigma-54-dependent Fis family transcriptional regulator [K10943]
  H5V43_11685: FliA/WhiG family RNA polymerase sigma factor [K02405]
